A KEGG organism pathway
Organism: Francisella tularensis subsp. novicida U112 (Prokaryotes > Bacteria > other Gammaproteobacteria > Francisella)
The steps and any description are KEGG's general ones. This genome's genes are matched to them by orthology.

Reactions:
- beta-Alanine => Pantothenate. ATP + (R)-Pantoate + beta-Alanine <=> AMP + Diphosphate + Pantothenate (R02473, EC 6.3.2.1). Catalysed by pantoate--beta-alanine ligase: panC (AW25_650).
- L-Aspartate => beta-Alanine. L-Aspartate <=> beta-Alanine + CO2 (R00489, EC 4.1.1.11, 4.1.1.15). Catalysed by aspartate 1-decarboxylase: panD (AW25_649); glutamate decarboxylase: AW25_287.

Compounds on the reference map, across all species:
Acetyl-CoA; L-Aspartate; Malonyl-CoA; beta-Alanine; Propanoyl-CoA; Uracil; L-Histidine; 3-Oxopropanoate; Spermidine; 4-Aminobutanoate; Malonate; Carnosine; 5,6-Dihydrouracil; 4-Aminobutyraldehyde; Spermine; Propynoate; Pantothenate; Propenoyl-CoA; 1,3-Diaminopropane; 3-Hydroxypropanoate; N-Acetyl-beta-alanine; beta-Alanyl-N(pi)-methyl-L-histidine; beta-Alanyl-CoA; 3-Ureidopropionate; D-4'-Phosphopantothenate; Quinolinate; beta-Alanyl-L-arginine; beta-Alanyl-L-lysine; 3-Aminopropanal; 3-Hydroxypropionyl-CoA; beta-Nitropropanoate; 3-Aminopropiononitrile

Name of this pathway: beta-Alanine metabolism - Francisella tularensis subsp. novicida U112
KEGG pathway ftx00410
Class: Metabolism > Metabolism of other amino acids

Related pathways:
- Fatty acid biosynthesis; Pyrimidine metabolism; Alanine, aspartate and glutamate metabolism; Arginine and proline metabolism; Cyanoamino acid metabolism; Propanoate metabolism; Pantothenate and CoA biosynthesis
